Organism: Mus musculus (translated from human by orthology)
Evidence: text mining, prediction, high-throughput screens or automatic expansion of pathway diagrams; not curated as such by hand

Text-mined or predicted regulation:
- Cebpg (CCAAT/enhancer-binding protein gamma) induces transcription of [this gene product] [ExTRI; PMID 17303761, 23266643]
- Cebpb (CCAAT/enhancer-binding protein beta) induces transcription of [this gene product] [ExTRI; PMID 17303761]
- Myc (Myc proto-oncogene protein) induces transcription of [this gene product] [TFactS, DoRothEA confidence D; PMID 11983916]
- Transcription factors without a cited paper, each regulates transcription of [this gene product]: Cebpa, Ctcf, E2f1, E2f4, Esr1, Ets1, Spi1, Stat1, Tfap2c [PAZAR, DoRothEA confidence D]; Ep300, Gata2 [ENCODE-distal]; Sp4 [ReMap, DoRothEA confidence D]; Yy1 [ENCODE-proximal]
- Phosphorylation at Ser64 by Prkaca [PhosphoNetworks]; Rps6kb1 [PhosphoNetworks]
- Phosphorylation at Thr218 by Tbk1 [PhosphoNetworks]

Target: Ywhae
Identifier: P62259
Protein name: 14-3-3 protein epsilon